Pyridoxine 5'-phosphate biosynthesis in Anopheles culicifacies

Class: Cofactor biosynthesis. Proteins placed by automatic annotation (unreviewed entries).

Sub-pathway: pyridoxine 5'-phosphate from D-erythrose 4-phosphate
Step 3 of 5: phosphoserine transaminase (EC 2.6.1.52). Genes: ACUA015660 (A0A182MDJ7)
  O-phospho-L-serine + 2-oxoglutarate = 3-phosphooxypyruvate + L-glutamate [RHEA:14329]
  4-(phosphooxy)-L-threonine + 2-oxoglutarate = (R)-3-hydroxy-2-oxo-4-phosphooxybutanoate + L-glutamate [RHEA:16573]
